Organism: Clarias batrachus. Proteins placed by automatic annotation (unreviewed entries).

Member: cytochrome-c oxidase (EC 7.1.1.9). Genes: COI (F1D6M8)
  4 Fe(II)-[cytochrome c] + O2 + 8 H(+)(in) = 4 Fe(III)-[cytochrome c] + 2 H2O + 4 H(+)(out) [RHEA:11436]
Other members. Genes: A0A059PJH8

Pathway: oxidative phosphorylation (energy metabolism) in Clarias batrachus.
